Path2Models BMID000000140990: Butanoate metabolism
Organism: Rickettsia philipii (strain 364D)
7 reactions and 12 genes.
The model assigns no subsystems; reactions are grouped by the KEGG pathway of their KEGG reaction, so a group may be only a fragment of its pathway. Arrows are two-way because the pipeline did not curate directions.

1. succinyl-CoA:acetoacetate CoA-transferase (MNXR3946_i), EC 2.8.3.5
   acetoacetate + succinyl-CoA(5-) ⇌ acetoacetyl-CoA(4-) + succinate(2-)  (intracellular)
   Genes: RSA_05010

2. Succinate-semialdehyde:NAD+ oxidoreductase (MNXR4909_i), EC 1.2.1.16, 1.2.1.24
   2 H(+) + NADH(2-) + succinate(2-) ⇌ 4-oxobutanoate + H2O + NAD(+)  (intracellular)
   Genes: RSA_03450

3. Succinate-semialdehyde:NADP+ oxidoreductase (MNXR4910_i), EC 1.2.1.16, 1.2.1.79
   2 H(+) + succinate(2-) + NADPH ⇌ 4-oxobutanoate + H2O + NADP(+)  (intracellular)
   Genes: RSA_03450

4. Succinate:ubiquinone oxidoreductase (MNXR35686_i), EC 1.3.5.1
   succinate(2-) + Ubiquinone ⇌ Ubiquinol + fumarate(2-)  (intracellular)
   Genes: RSA_00400 or RSA_00910 or RSA_00920 or RSA_00925

5. R04254 (MNXR36007_i), EC 2.3.1.-
   CoA + poly(3-hydroxybutyrate) ⇌ (R)-3-hydroxybutanoyl-CoA(4-)  (intracellular)
   Genes: RSA_06295

6. Acetyl-CoA:formate C-acetyltransferase (MNXR4175_i), EC 1.97.1.4, 2.3.1.54
   CoA + pyruvate ⇌ acetyl-CoA(4-) + formate  (intracellular)
   Genes: RSA_01920 or RSA_01925 or RSA_03850 or RSA_04265 or RSA_06810

7. pyruvate:ferredoxin 2-oxidoreductase (CoA-acetylating) (MNXR56605_i), EC 1.2.7.-, 1.2.7.1
   H(+) + CO(2) + reduced ferredoxin + acetyl-CoA(4-) ⇌ CoA + oxidized ferredoxin + pyruvate  (intracellular)
   Genes: RSA_01920 or RSA_01925 or RSA_03850 or RSA_04265 or RSA_06810

Genes: RSA_03450, RSA_05010, RSA_06295, RSA_01920, RSA_01925, RSA_03850, RSA_04265, RSA_06810, RSA_00400, RSA_00910, RSA_00920, RSA_00925